MapMan bin: Phytohormone action > auxin > transport > polar auxin transport
Species: Glycine max
Database: MapMan bin assignment (PLAZA 5.0)
Identifier: 11.2.4.1
Parent bin: Phytohormone action > auxin > transport
Child terms with annotated genes: Phytohormone action > auxin > transport > polar auxin transport > auxin transporter (PIN) (24); Phytohormone action > auxin > transport > polar auxin transport > regulatory kinase (PINOID) (5); Phytohormone action > auxin > transport > polar auxin transport > regulatory protein (BIG) (3)

Phytohormone action > auxin > transport > polar auxin transport > auxin transporter (PIN) (24):
PIN3B, PIN6A, PIN1A, LOC100779697, PIN2B, LOC100784879, LOC100781239, PIN3C, LOC100801456, PIN3A, PIN3D, LOC100788935, LOC106794621, PIN1C, PIN2A, LOC100802041, LOC100789817, PIN6B, LOC100795531, Glyma.09G061750, LOC100820506, PIN1B, PIN9C, PIN5A

Phytohormone action > auxin > transport > polar auxin transport > regulatory kinase (PINOID) (5):
LOC100775924, LOC100777988, LOC100787216, LOC100795536, LOC100815648

Phytohormone action > auxin > transport > polar auxin transport > regulatory protein (BIG) (3):
- Glyma.08G252600
- Glyma.08G252650
- LOC100776325 (auxin transport protein BIG)
